9601 (GEMsforTrophicLevels): Riboflavin metabolism
Organism: Pongo abelii
6 reactions and 12 genes.

reaction | equation | compartment | EC | gene rule | PMID
HMR_6509 | FAD + H2O → AMP + FMN + 2 H+ | cytosol | 3.6.1.9, 3.6.1.18 | ENPP3 or ENPP1 | 11579996, 11946484, 1315502, 5636362, 8881717, 9211338
HMR_6507 | FMN + H2O → Pi + riboflavin | cytosol | 3.1.3.2 | ACP6 or ACP7 or ENSPPYG00000010294 or ACP3 or PXYLP1 or ENSPPYG00000029796 | 12623014, 14630025
HMR_6506 | ATP + riboflavin → ADP + FMN + H+ | cytosol | 2.7.1.26 | RFK | 12623014, 14630025
HMR_6508 | ATP + FMN + H+ → FAD + PPi | cytosol | 2.7.7.2 | LENEP or FLAD1 | 16643857, 2157358, 6298797
HMR_6510 | FAD + H+ + NADH → FADH2 + NAD+ | cytosol | 1.5.1.38 | - | 10620517
HMR_6511 | FAD + H+ + NADPH → FADH2 + NADP+ | cytosol | 1.5.1.30 | BLVRB | 10620517

Genes: RFK, ACP6, ACP7, ENSPPYG00000010294, ACP3, PXYLP1, ENSPPYG00000029796, LENEP, FLAD1, ENPP3, ENPP1, BLVRB